Pathway: Terpenoid backbone biosynthesis - Musicola paradisiaca
KEGG pathway dda00900
Organism: Musicola paradisiaca (Prokaryotes > Bacteria > Enterobacteria > Musicola)
Genes are placed on KEGG's reference pathway by orthology. The organism may not use every step.
Class: Metabolism > Metabolism of terpenoids and polyketides

## C5 isoprenoid biosynthesis, non-mevalonate pathway (module M00096, partly present)
1) D-Glyceraldehyde 3-phosphate + Pyruvate <=> 1-Deoxy-D-xylulose 5-phosphate. Pyruvate + D-Glyceraldehyde 3-phosphate <=> 1-Deoxy-D-xylulose 5-phosphate + CO2 (R05636, EC 2.2.1.7). Catalysed by 1-deoxy-D-xylulose-5-phosphate synthase: Dd703_2894.
2) 1-Deoxy-D-xylulose 5-phosphate => 2-C-Methyl-D-erythritol 4-phosphate. 2-C-Methyl-D-erythritol 4-phosphate + NADP+ <=> 1-Deoxy-D-xylulose 5-phosphate + NADPH + H+ (R05688, EC 1.1.1.267). Catalysed by 1-deoxy-D-xylulose-5-phosphate reductoisomerase: Dd703_2977.
3) 2-C-Methyl-D-erythritol 4-phosphate => 4-(Cytidine 5'-diphospho)-2-C-methyl-D-erythritol. 2-C-Methyl-D-erythritol 4-phosphate + CTP <=> 4-(Cytidine 5'-diphospho)-2-C-methyl-D-erythritol + Diphosphate (R05633, EC 2.7.7.60). Catalysed by 2-C-methyl-D-erythritol 4-phosphate cytidylyltransferase: Dd703_0867.
4) 4-(Cytidine 5'-diphospho)-2-C-methyl-D-erythritol => 2-Phospho-4-(cytidine 5'-diphospho)-2-C-methyl-D-erythritol. 4-(Cytidine 5'-diphospho)-2-C-methyl-D-erythritol + ATP <=> 2-Phospho-4-(cytidine 5'-diphospho)-2-C-methyl-D-erythritol + ADP (R05634, EC 2.7.1.148). Catalysed by 4-diphosphocytidyl-2-C-methyl-D-erythritol kinase: Dd703_1853.
5) 2-Phospho-4-(cytidine 5'-diphospho)-2-C-methyl-D-erythritol => 2-C-Methyl-D-erythritol 2,4-cyclodiphosphate. 2-Phospho-4-(cytidine 5'-diphospho)-2-C-methyl-D-erythritol <=> 2-C-Methyl-D-erythritol 2,4-cyclodiphosphate + CMP (R05637, EC 4.6.1.12). Catalysed by 2-C-methyl-D-erythritol 2,4-cyclodiphosphate synthase: Dd703_0868.
6) 2-C-Methyl-D-erythritol 2,4-cyclodiphosphate => 1-Hydroxy-2-methyl-2-butenyl 4-diphosphate. 2-C-Methyl-D-erythritol 2,4-cyclodiphosphate + 2 Reduced ferredoxin <=> 1-Hydroxy-2-methyl-2-butenyl 4-diphosphate + H2O + 2 Oxidized ferredoxin (R08689, EC 1.17.7.1). Catalysed by (E)-4-hydroxy-3-methylbut-2-enyl-diphosphate synthase: Dd703_2737. Alternatively: 1-Hydroxy-2-methyl-2-butenyl 4-diphosphate + H2O + Oxidized flavodoxin <=> 2-C-Methyl-D-erythritol 2,4-cyclodiphosphate + Reduced flavodoxin (R10859, EC 1.17.7.3). Catalysed by (E)-4-hydroxy-3-methylbut-2-enyl-diphosphate synthase: Dd703_2737.
7) 1-Hydroxy-2-methyl-2-butenyl 4-diphosphate => Isopentenyl diphosphate. 1-Hydroxy-2-methyl-2-butenyl 4-diphosphate + 2 Reduced ferredoxin + 2 H+ <=> Isopentenyl diphosphate + 2 Oxidized ferredoxin + H2O (R05884, EC 1.17.7.4). Catalysed by 4-hydroxy-3-methylbut-2-en-1-yl diphosphate reductase: Dd703_0590.
8) Isopentenyl diphosphate <=> Dimethylallyl diphosphate. Reaction R01123. No gene is listed for this step.

## C10-C20 isoprenoid biosynthesis, bacteria (module M00364, partly present)
1) Dimethylallyl diphosphate + Isopentenyl diphosphate => Geranyl diphosphate. Dimethylallyl diphosphate + Isopentenyl diphosphate <=> Diphosphate + Geranyl diphosphate (R01658, EC 2.5.1.1). Catalysed by farnesyl diphosphate synthase: Dd703_2893.
2) Geranyl diphosphate + Isopentenyl diphosphate => trans,trans-Farnesyl diphosphate. Geranyl diphosphate + Isopentenyl diphosphate <=> Diphosphate + trans,trans-Farnesyl diphosphate (R02003, EC 2.5.1.10). Catalysed by farnesyl diphosphate synthase: Dd703_2893.
3) trans,trans-Farnesyl diphosphate + Isopentenyl diphosphate => Geranylgeranyl diphosphate. Reaction R02061. No gene is listed for this step.

## Further reactions
  Acetyl-CoA <=> Acetoacetyl-CoA. 2 Acetyl-CoA <=> CoA + Acetoacetyl-CoA (R00238, EC 2.3.1.9). Catalysed by acetyl-CoA C-acetyltransferase: Dd703_1373, Dd703_1378.
  trans-Anhydromevalonate 5-phosphate => Isopentenyl phosphate. trans-Anhydromevalonate 5-phosphate <=> Isopentenyl phosphate + CO2 (R12895, EC 4.1.1.126). Catalysed by flavin prenyltransferase: Dd703_2569.
  1-Hydroxy-2-methyl-2-butenyl 4-diphosphate => Dimethylallyl diphosphate. Dimethylallyl diphosphate + 2 Oxidized ferredoxin + H2O <=> 1-Hydroxy-2-methyl-2-butenyl 4-diphosphate + 2 Reduced ferredoxin + 2 H+ (R08210, EC 1.17.7.4). Catalysed by 4-hydroxy-3-methylbut-2-en-1-yl diphosphate reductase: Dd703_0590.
  trans,trans-Farnesyl diphosphate => di-trans,poly-cis-Undecaprenyl diphosphate. trans,trans-Farnesyl diphosphate + 8 Isopentenyl diphosphate <=> di-trans,poly-cis-Undecaprenyl diphosphate + 8 Diphosphate (R06447, EC 2.5.1.31). Catalysed by undecaprenyl diphosphate synthase: Dd703_2975.
  trans,trans-Farnesyl diphosphate => all-trans-Octaprenyl diphosphate. trans,trans-Farnesyl diphosphate + 5 Isopentenyl diphosphate <=> all-trans-Octaprenyl diphosphate + 5 Diphosphate (R09248, EC 2.5.1.90). Catalysed by octaprenyl-diphosphate synthase: Dd703_3361.
